Propanoate degradation in Rhodomicrobium udaipurense

Class: Organic acid metabolism. Proteins placed by automatic annotation (unreviewed entries).

Member: aconitate hydratase (EC 4.2.1.3); 2-methylisocitrate dehydratase (EC 4.2.1.99). Genes: acnB (JDN41_11600, A0A8I1GBS8)
  citrate = D-threo-isocitrate [RHEA:10336]
  (2S,3R)-3-hydroxybutane-1,2,3-tricarboxylate = 2-methyl-cis-aconitate + H2O [RHEA:17941]
Member: methylisocitrate lyase (EC 4.1.3.30). Genes: prpB (JDN41_05815, A0A8I1KIV8)
  (2S,3R)-3-hydroxybutane-1,2,3-tricarboxylate = pyruvate + succinate [RHEA:16809]
